7,8-dihydroneopterin triphosphate biosynthesis in Brevibacterium casei

Class: Cofactor biosynthesis. Proteins placed by automatic annotation (unreviewed entries).

Sub-pathway: 7,8-dihydroneopterin triphosphate from GTP
Step 1 of 1: GTP cyclohydrolase I (EC 3.5.4.16). Genes: folE (I6H47_07715, A0A7T4A1W6)
  GTP + H2O = 7,8-dihydroneopterin 3'-triphosphate + formate + H(+) [RHEA:17473]
